Protein ubiquitination in Cariama cristata

Class: Protein modification. Proteins placed by automatic annotation (unreviewed entries).

Member: non-specific serine/threonine protein kinase (EC 2.7.11.1). Genes: N322_07185 (A0A091LX13)
  L-seryl-[protein] + ATP = O-phospho-L-seryl-[protein] + ADP + H(+) [RHEA:17989]
  L-threonyl-[protein] + ATP = O-phospho-L-threonyl-[protein] + ADP + H(+) [RHEA:46608]
Member: small monomeric GTPase (EC 3.6.5.2). Genes: N322_09218 (A0A091LVT4)
  GTP + H2O = GDP + phosphate + H(+) [RHEA:19669]
Other members. Genes: N322_04814 (A0A091LMF1), N322_08233 (A0A091LN96), N322_00860 (A0A091LP98), N322_11787 (A0A091LPI2), N322_04985 (A0A091LQ62), N322_07755 (A0A091LQA1), N322_13732 (A0A091LQL6), N322_04471 (A0A091LQP7), N322_06276 (A0A091LQY1), N322_01135 (A0A091LR80), N322_08705 (A0A091LRP7), N322_12796 (A0A091LT69), N322_11779 (A0A091LT85), N322_13404 (A0A091LTS7), N322_05510 (A0A091LUM6), N322_08050 (A0A091LWF3), N322_11917 (A0A091LXE5), N322_10862 (A0A091LXJ5), N322_06409 (A0A091LYS7), N322_01041 (A0A091LZ68), N322_02601 (A0A091LZT0), N322_01860 (A0A091M047), N322_08730 (A0A091M0M3), N322_09296 (A0A091M0N3), N322_11916 (A0A091M0S8), N322_08081 (A0A091M107), N322_03634 (A0A091M150), N322_13491 (A0A091M1F2), N322_04079 (A0A091M1Y6), N322_12419 (A0A091M2I5), N322_08770 (A0A091M300), N322_08032 (A0A091M3H9), N322_09834 (A0A091M3M1), N322_09759 (A0A091M445), N322_07697 (A0A091M456), N322_13250 (A0A091M4Z0), N322_11605 (A0A091M5E8), N322_12362 (A0A091M693), N322_04677 (A0A091M6I0), N322_05606 (A0A091M6U9), N322_06365 (A0A091M6X3), N322_02431 (A0A091M780), N322_07692 (A0A091M8V7), N322_08286 (A0A091M8Y0), N322_13784 (A0A091M9T5), N322_09984 (A0A091M9X6), N322_08503 (A0A091MBW3), N322_01855 (A0A091MCL6), N322_10071 (A0A091MCM7), N322_06222 (A0A091MDJ8), N322_03172 (A0A091MG32), N322_01658 (A0A091MGN6), N322_11388 (A0A091MHV7), N322_12872 (A0A091MIQ0), N322_03139 (A0A091MJG9), N322_02399 (A0A091MLW1), N322_03458 (A0A091MLY8), N322_11633 (A0A091MR51), N322_00872 (A0A091MUD7), N322_08815 (A0A091MVB0), N322_01152 (A0A091MXC4), N322_11035 (A0A091MYD5), N322_12744 (A0A091N5J0)
